Organism: Elaeis guineensis
Source: MapMan bin assignment (PLAZA 5.0)

Beta-1,3-galactosidase (3):
p5.00_sc00047_p0025, p5.00_sc00090_p0018, p5.00_sc00090_p0019

MapMan bin: Cell wall organisation > hemicellulose > arabinogalactan > modification
Identifier: 21.2.5.2
Parent bin: Cell wall organisation > hemicellulose > arabinogalactan
Child terms with annotated genes: Cell wall organisation > hemicellulose > arabinogalactan > modification > beta-1,3-galactosidase (GH43) (3)
